L-tyrosine biosynthesis in Paenibacillus rigui

Class: Amino-acid biosynthesis. Proteins placed by automatic annotation (unreviewed entries).

Sub-pathway: (4-hydroxyphenyl)pyruvate from prephenate (NAD(+) route)
Step 1 of 1: prephenate dehydrogenase (EC 1.3.1.12). Genes: CF651_02885 (A0A229UY74)
  prephenate + NAD(+) = 3-(4-hydroxyphenyl)pyruvate + CO2 + NADH [RHEA:13869]
